One subsystem of EMBL GEMs Paracoccus homiensis DSM 17862, a genome-scale metabolic model of Paracoccus homiensis DSM 17862: 3 reactions and 5 genes.
The model file names no subsystems; reactions are grouped by the subsystem or pathway that their identifiers have in BiGG, VMH, KEGG or MetaCyc, so a group may be only a fragment of its pathway.

1. Acyl-CoA dehydrogenase (butanoyl-CoA), EC 1.3.99.2
   Crotonoyl-CoA + H+ + Nicotinamide adenine dinucleotide - reduced -> Butanoyl-CoA + Nicotinamide adenine dinucleotide  (cytosol)
   Genes: WP_090734170.1 or WP_090736260.1

2. Acyl-CoA dehydrogenase (hexanoyl-CoA), EC 1.3.1.44
   H+ + Trans-Hex-2-enoyl-CoA + Nicotinamide adenine dinucleotide - reduced -> Hexanoyl-CoA (n-C6:0CoA) + Nicotinamide adenine dinucleotide  (cytosol)
   Genes: WP_090734170.1 or WP_090736260.1

3. Fatty acid  CoA ligase  tetradecanoate
   ATP + Coenzyme A + Tetradecanoate (n-C14:0) -> AMP + Diphosphate + Tetradecanoyl-CoA (n-C14:0CoA)  (cytosol)
   Genes: WP_090731873.1 or WP_090731964.1 or WP_090735872.1

Genes: WP_090734170.1, WP_090736260.1, WP_090731873.1, WP_090731964.1, WP_090735872.1

Subsystem: Fatty Acid Degradation